UDP-N-acetyl-alpha-D-glucosamine biosynthesis in Candidatus Xianfuyuplasma coldseepsis

Class: Nucleotide-sugar biosynthesis. Proteins placed by automatic annotation (unreviewed entries).

Sub-pathway: UDP-N-acetyl-alpha-D-glucosamine from N-acetyl-alpha-D-glucosamine 1-phosphate
Step 1 of 1: UDP-N-acetylglucosamine diphosphorylase (EC 2.7.7.23); glucosamine-1-phosphate N-acetyltransferase (EC 2.3.1.157). Genes: glmU (G4Z02_08150, A0A7L7KTY8)
  N-acetyl-alpha-D-glucosamine 1-phosphate + UTP + H(+) = UDP-N-acetyl-alpha-D-glucosamine + diphosphate [RHEA:13509]
  alpha-D-glucosamine 1-phosphate + acetyl-CoA = N-acetyl-alpha-D-glucosamine 1-phosphate + CoA + H(+) [RHEA:13725]
